Organism: Pseudofrankia inefficax. Proteins placed by automatic annotation (unreviewed entries).

Sub-pathway: FMN from riboflavin (ATP route)
Step 1 of 1: riboflavin kinase (EC 2.7.1.26); FAD synthase (EC 2.7.7.2). Genes: FraEuI1c_1107 (E3J044)
  riboflavin + ATP = FMN + ADP + H(+) [RHEA:14357]
  FMN + ATP + H(+) = FAD + diphosphate [RHEA:17237]

Pathway: FMN biosynthesis (cofactor biosynthesis) in Pseudofrankia inefficax.
